# Galactose metabolism - Limnospira indica
KEGG pathway lix00052
Organism: Limnospira indica (Prokaryotes > Bacteria > Cyanobacteriota > Limnospira)
Genes are placed on KEGG's reference pathway by orthology. The organism may not use every step.
Only part of this genome's gene assignments is listed here.
Class: Metabolism > Carbohydrate metabolism

## Galactose degradation, Leloir pathway, galactose => alpha-D-glucose-1P (module M00632, partly present)
1) D-Galactose => alpha-D-Galactose. Reaction R10619.
2) alpha-D-Galactose => alpha-D-Galactose 1-phosphate. Reaction R01092.
3) alpha-D-Galactose 1-phosphate + UDP-glucose <=> UDP-alpha-D-galactose + D-Glucose 1-phosphate. UDP-glucose + alpha-D-Galactose 1-phosphate <=> D-Glucose 1-phosphate + UDP-alpha-D-galactose (R00955, EC 2.7.7.12). Catalysed by UDPglucose--hexose-1-phosphate uridylyltransferase: galT (H2674_01350).
4) UDP-alpha-D-galactose <=> UDP-glucose. UDP-glucose <=> UDP-alpha-D-galactose (R00291, EC 5.1.3.2). Catalysed by UDP-glucose 4-epimerase: galE (H2674_06055).

## Further reactions
D-Glucose 1-phosphate <=> alpha-D-Glucose 6-phosphate (R00959, EC 5.4.2.2). Catalysed by phosphoglucomutase: pgm (H2674_11990).
